A KEGG organism pathway
Organism: Carettochelys insculpta (pitted-shelled turtle) (Eukaryotes > Animals > Reptiles > Testudines)
The steps and any description are KEGG's general ones. This genome's genes are matched to them by orthology.
Only part of this genome's gene assignments is listed here.

Reaction sequence 1
Step 1: Ammonia => Carbamoyl phosphate. 2 ATP + Ammonia + CO2 + H2O <=> 2 ADP + Orthophosphate + Carbamoyl phosphate (R00149, EC 6.3.4.16). Catalysed by carbamoyl-phosphate synthase (ammonia): CPS1 (142016693).
Step 2: Carbamoyl phosphate + L-Ornithine => L-Citrulline. Carbamoyl phosphate + L-Ornithine <=> Orthophosphate + L-Citrulline (R01398, EC 2.1.3.3). Catalysed by ornithine carbamoyltransferase: OTC (142013429).
Step 3: L-Citrulline + L-Aspartate => N-(L-Arginino)succinate. ATP + L-Citrulline + L-Aspartate <=> AMP + Diphosphate + N-(L-Arginino)succinate (R01954, EC 6.3.4.5). Catalysed by argininosuccinate synthase: ASS1 (142023879).
Step 4: N-(L-Arginino)succinate => L-Arginine + Fumarate. N-(L-Arginino)succinate <=> Fumarate + L-Arginine (R01086, EC 4.3.2.1). Catalysed by argininosuccinate lyase: ASL (142023020).
Step 5: L-Arginine => L-Ornithine + Urea. L-Arginine + H2O <=> L-Ornithine + Urea (R00551, EC 3.5.3.1). Catalysed by arginase: ARG1 (142011321), ARG2 (142014539).

Reaction sequence 2 (genes listed for only part of it)
Step 1: Ammonia => L-Glutamine. ATP + L-Glutamate + Ammonia <=> ADP + Orthophosphate + L-Glutamine (R00253, EC 6.3.1.2). Catalysed by glutamine synthetase: GLUL (142017459), 142023858.
Step 2: L-Glutamine => Carbamoyl phosphate. 2 ATP + L-Glutamine + HCO3- + H2O <=> 2 ADP + Orthophosphate + L-Glutamate + Carbamoyl phosphate (R00575, EC 6.3.5.5). Catalysed by carbamoyl-phosphate synthase / aspartate carbamoyltransferase / dihydroorotase: CAD (142011681).
Step 3: Carbamoyl phosphate => L-Citrulline. Reaction R01398 (OTC), as in step 2 of reaction sequence 1.
Step 4: L-Citrulline => N-(L-Arginino)succinate. Reaction R01954 (ASS1), as in step 3 of reaction sequence 1.
Step 5: N-(L-Arginino)succinate => L-Arginine. Reaction R01086 (ASL), as in step 4 of reaction sequence 1.
Step 6: L-Arginine => CO2 + Ammonia. Reaction R13308.

Further reactions
L-Glutamate => N-Acetyl-L-glutamate. Acetyl-CoA + L-Glutamate <=> CoA + N-Acetyl-L-glutamate (R00259, EC 2.3.1.1). Catalysed by N-acetylglutamate synthase: NAGS (142002793).
N-Acetylornithine => L-Ornithine. N-Acetylornithine + H2O <=> Acetate + L-Ornithine (R00669, EC 3.5.1.14). Catalysed by aminoacylase: ACY1 (142018912).
L-Glutamate <=> Ammonia. L-Glutamate + NAD+ + H2O <=> 2-Oxoglutarate + Ammonia + NADH + H+ (R00243, EC 1.4.1.3). Catalysed by glutamate dehydrogenase (NAD(P)+): GLUD1 (142016042), 142021069.
L-Glutamate <=> Ammonia. L-Glutamate + NADP+ + H2O <=> 2-Oxoglutarate + Ammonia + NADPH + H+ (R00248, EC 1.4.1.3). Catalysed by glutamate dehydrogenase (NAD(P)+): GLUD1, 142021069.
L-Arginine <=> L-Citrulline. 2 L-Arginine + 4 Oxygen + 3 NADPH + 3 H+ <=> 2 Nitric oxide + 2 L-Citrulline + 3 NADP+ + 4 H2O (R00557, EC 1.14.13.39). Catalysed by nitric-oxide synthase, brain: NOS1 (142022458); nitric-oxide synthase, inducible: NOS2 (142022973); nitric-oxide synthase, endothelial: NOS3 (142008227).
L-Glutamine => Ammonia. L-Glutamine + H2O <=> L-Glutamate + Ammonia (R00256, EC 3.5.1.2, 6.3.5.5). Catalysed by glutaminase: GLS (142017226); carbamoyl-phosphate synthase / aspartate carbamoyltransferase / dihydroorotase: CAD.
2-Oxoglutarate => L-Glutamate. L-Alanine + 2-Oxoglutarate <=> Pyruvate + L-Glutamate (R00258, EC 2.6.1.2). Catalysed by alanine transaminase: GPT (142008390), GPT2 (142020843).
2-Oxoglutarate => L-Glutamate. L-Aspartate + 2-Oxoglutarate <=> Oxaloacetate + L-Glutamate (R00355, EC 2.6.1.1). Catalysed by aspartate aminotransferase, cytoplasmic: GOT1L1 (142004210), GOT1 (142015651); aspartate aminotransferase, mitochondrial: GOT2 (142020914).

Name of this pathway: Arginine biosynthesis - Carettochelys insculpta (pitted-shelled turtle)
KEGG pathway ciz00220
Class: Metabolism > Amino acid metabolism

Modules complete in this genome
Urea cycle (M00029)
Arginine biosynthesis, ornithine => arginine (M00844)
